L-cysteine biosynthesis in Paenilisteria weihenstephanensis

Class: Amino-acid biosynthesis. Proteins placed by automatic annotation (unreviewed entries).

Sub-pathway: L-cysteine from L-serine
Step 1 of 2: serine O-acetyltransferase (EC 2.3.1.30). Genes: UE46_01560 (A0A1S7FR65)
  L-serine + acetyl-CoA = O-acetyl-L-serine + CoA [RHEA:24560]
Step 2 of 2: cysteine synthase (EC 2.5.1.47). Genes: UE46_01365 (A0A1S7FQX6)
  O-acetyl-L-serine + hydrogen sulfide = L-cysteine + acetate [RHEA:14829]
